MapMan bin: Chromatin organisation > histone chaperone activities > histone chaperone (NRP)
Species: Marchantia polymorpha
Database: MapMan bin assignment (MapMan store resource 538)
Identifier: 12.2.7
Parent bin: Chromatin organisation > histone chaperone activities

Genes assigned to this bin (1):
- mapoly0024s0061
